# Pyruvate metabolism - Gemmatirosa kalamazoonensis
KEGG pathway gba00620
Organism: Gemmatirosa kalamazoonensis (Prokaryotes > Bacteria > Gemmatimonadota > Gemmatirosa)
The steps and any description are KEGG's general ones. This genome's genes are matched to them by orthology.
Class: Metabolism > Carbohydrate metabolism

[Pyruvate oxidation, pyruvate => acetyl-CoA (module M00307, complete in this genome)]
Step 1: Pyruvate + Thiamin diphosphate => 2-(alpha-Hydroxyethyl)thiamine diphosphate. Pyruvate + Thiamin diphosphate <=> 2-(alpha-Hydroxyethyl)thiamine diphosphate + CO2 (R00014, EC 1.2.4.1). Catalysed by pyruvate dehydrogenase E1 component subunit alpha: J421_2668; pyruvate dehydrogenase E1 component subunit beta: J421_2667.
Step 2: 2-(alpha-Hydroxyethyl)thiamine diphosphate + Enzyme N6-(lipoyl)lysine <=> [Dihydrolipoyllysine-residue acetyltransferase] S-acetyldihydrolipoyllysine + Thiamin diphosphate (R03270, EC 1.2.4.1). Catalysed by pyruvate dehydrogenase E1 component subunit alpha: J421_2668; pyruvate dehydrogenase E1 component subunit beta: J421_2667.
Step 3: [Dihydrolipoyllysine-residue acetyltransferase] S-acetyldihydrolipoyllysine <=> Acetyl-CoA + Enzyme N6-(dihydrolipoyl)lysine. Acetyl-CoA + Enzyme N6-(dihydrolipoyl)lysine <=> CoA + [Dihydrolipoyllysine-residue acetyltransferase] S-acetyldihydrolipoyllysine (R02569, EC 2.3.1.12). Catalysed by pyruvate dehydrogenase E2 component (dihydrolipoyllysine-residue acetyltransferase): J421_2666, J421_3595.
- Alternative to steps 1-3: Pyruvate => Acetyl-CoA. Pyruvate + CoA + NAD+ <=> Acetyl-CoA + CO2 + NADH + H+ (R00209, EC 1.2.1.104). Catalysed by pyruvate dehydrogenase E1 component subunit alpha: J421_2668; pyruvate dehydrogenase E1 component subunit beta: J421_2667; dihydrolipoyl dehydrogenase: J421_2383, J421_2662; pyruvate dehydrogenase E2 component (dihydrolipoyllysine-residue acetyltransferase): J421_2666, J421_3595. Alternatively: 2 Reduced ferredoxin + Acetyl-CoA + CO2 + 2 H+ <=> 2 Oxidized ferredoxin + Pyruvate + CoA (R01196, EC 1.2.7.1, 1.2.7.11). Catalysed by 2-oxoglutarate/2-oxoacid ferredoxin oxidoreductase subunit alpha: J421_1490, J421_5087; 2-oxoglutarate/2-oxoacid ferredoxin oxidoreductase subunit beta: J421_1489, J421_5086; pyruvate-ferredoxin/flavodoxin oxidoreductase: J421_5083. Alternatively: Pyruvate + CoA + Oxidized flavodoxin <=> Acetyl-CoA + CO2 + Reduced flavodoxin (R10866, EC 1.2.8.1). Catalysed by pyruvate-ferredoxin/flavodoxin oxidoreductase: J421_5083.
Step 4: Enzyme N6-(dihydrolipoyl)lysine <=> Enzyme N6-(lipoyl)lysine. Enzyme N6-(dihydrolipoyl)lysine + NAD+ <=> Enzyme N6-(lipoyl)lysine + NADH + H+ (R07618, EC 1.8.1.4). Catalysed by dihydrolipoyl dehydrogenase: J421_2383, J421_2662.

[Phosphate acetyltransferase-acetate kinase pathway, acetyl-CoA => acetate (module M00579, complete in this genome)]
Step 1: Acetyl-CoA <=> Acetyl phosphate. Acetyl-CoA + Orthophosphate <=> CoA + Acetyl phosphate (R00230, EC 2.3.1.8). Catalysed by phosphate acetyltransferase: J421_3456.
Step 2: Acetyl phosphate <=> Acetate. ATP + Acetate <=> ADP + Acetyl phosphate (R00315, EC 2.7.2.1). Catalysed by acetate kinase: J421_3786.

[CAM (Crassulacean acid metabolism), dark (module M00168, complete in this genome)]
Step 1: Phosphoenolpyruvate + CO2 => Oxaloacetate. Orthophosphate + Oxaloacetate <=> H2O + Phosphoenolpyruvate + CO2 (R00345, EC 4.1.1.31). Catalysed by phosphoenolpyruvate carboxylase: J421_4060.
Step 2: Oxaloacetate <=> (S)-Malate. (S)-Malate + NAD+ <=> Oxaloacetate + NADH + H+ (R00342, EC 1.1.1.37). Catalysed by malate dehydrogenase: J421_3301.

[CAM (Crassulacean acid metabolism), light (module M00169, complete in this genome)]
Step 1: (S)-Malate <=> Pyruvate + CO2. (S)-Malate + NADP+ <=> Pyruvate + CO2 + NADPH + H+ (R00216, EC 1.1.1.40). Catalysed by malate dehydrogenase (oxaloacetate-decarboxylating)(NADP+): J421_3771.
Step 2: Pyruvate <=> Phosphoenolpyruvate. ATP + Pyruvate + Orthophosphate <=> AMP + Phosphoenolpyruvate + Diphosphate (R00206, EC 2.7.9.1). Catalysed by pyruvate, orthophosphate dikinase: J421_3382.

[Further reactions]
- Pyruvate <=> Phosphoenolpyruvate. ATP + Pyruvate + H2O <=> AMP + Phosphoenolpyruvate + Orthophosphate (R00199, EC 2.7.9.2). Catalysed by pyruvate, water dikinase: J421_5052.
- Phosphoenolpyruvate => Pyruvate. ATP + Pyruvate <=> ADP + Phosphoenolpyruvate (R00200, EC 2.7.1.40). Catalysed by pyruvate kinase: J421_2871.
- Acetyl phosphate => Acetate. Acetyl phosphate + H2O <=> Acetate + Orthophosphate (R00317, EC 3.6.1.7). Catalysed by acylphosphatase: J421_3241.
- Acetate <=> Acetyl adenylate. ATP + Acetate <=> Diphosphate + Acetyl adenylate (R00316, EC 6.2.1.1). Catalysed by acetyl-CoA synthetase: J421_4196, J421_4744.
- Acetyl adenylate <=> Acetyl-CoA. Acetyl adenylate + CoA <=> AMP + Acetyl-CoA (R00236, EC 6.2.1.1). Catalysed by acetyl-CoA synthetase: J421_4196, J421_4744.
- Acetyl-CoA => Acetoacetyl-CoA. 2 Acetyl-CoA <=> CoA + Acetoacetyl-CoA (R00238, EC 2.3.1.9). Catalysed by acetyl-CoA C-acetyltransferase: J421_3000.
- Acetyl-CoA => (S)-Malate. (S)-Malate + CoA <=> Acetyl-CoA + H2O + Glyoxylate (R00472, EC 2.3.3.9). Catalysed by malate synthase: J421_3036.
- Pyruvate => Acetate. Pyruvate + Ubiquinone + H2O <=> Acetate + Ubiquinol + CO2 (R03145, EC 1.2.5.1). Catalysed by pyruvate dehydrogenase (quinone): J421_0384.
- Acetyl-CoA => Malonyl-CoA. ATP + Acetyl-CoA + HCO3- <=> ADP + Orthophosphate + Malonyl-CoA (R00742, EC 6.4.1.2). Catalysed by acetyl-CoA carboxylase, biotin carboxylase subunit: J421_3417, J421_3533; acetyl-CoA carboxylase carboxyl transferase subunit alpha: J421_2655; acetyl-CoA carboxylase carboxyl transferase subunit beta: J421_3393; acetyl-CoA carboxylase biotin carboxyl carrier protein: J421_3534.
- Acetyl-CoA => alpha-Isopropylmalate. alpha-Isopropylmalate + CoA <=> Acetyl-CoA + 3-Methyl-2-oxobutanoic acid + H2O (R01213, EC 2.3.3.13). Catalysed by 2-isopropylmalate synthase: J421_4809.
- (R)-Lactate => Pyruvate. (R)-Lactate + 2 Ferricytochrome c <=> Pyruvate + 2 Ferrocytochrome c + 2 H+ (R00197, EC 1.1.2.4). Catalysed by D-lactate dehydrogenase (cytochrome): J421_5784.
- Oxaloacetate <=> Phosphoenolpyruvate. ATP + Oxaloacetate <=> ADP + Phosphoenolpyruvate + CO2 (R00341, EC 4.1.1.49). Catalysed by phosphoenolpyruvate carboxykinase (ATP): J421_3772.
- Phosphoenolpyruvate => Pyruvate. Nucleoside triphosphate + Pyruvate <=> NDP + Phosphoenolpyruvate (R02320, EC 2.7.1.40). Catalysed by pyruvate kinase: J421_2871.
- (S)-Lactate => Acetate. (S)-Lactate + Oxygen <=> Acetate + CO2 + H2O (R00319, EC 1.13.12.4). Catalysed by lactate 2-monooxygenase: J421_2178.
- (S)-Lactate <=> Pyruvate. (S)-Lactate + NAD+ <=> Pyruvate + NADH + H+ (R00703, EC 1.1.1.27). Catalysed by L-lactate dehydrogenase: J421_0656.
- Ethanol <=> Acetaldehyde. Ethanol + NADP+ <=> Acetaldehyde + NADPH + H+ (R00746, EC 1.1.1.2). Catalysed by alcohol dehydrogenase (NADP+): J421_2277.
- Acetaldehyde <=> Acetate. Acetaldehyde + NAD+ + H2O <=> Acetate + NADH + H+ (R00710, EC 1.2.1.3). Catalysed by aldehyde dehydrogenase (NAD+): J421_3024, J421_4056.
- Ethanol <=> Acetaldehyde. Ethanol + NAD+ <=> Acetaldehyde + NADH + H+ (R00754, EC 1.1.1.1). Catalysed by alcohol dehydrogenase, propanol-preferring: J421_4034.
- (R)-S-Lactoylglutathione => (R)-Lactate. (R)-S-Lactoylglutathione + H2O <=> Glutathione + (R)-Lactate (R01736, EC 3.1.2.6). Catalysed by hydroxyacylglutathione hydrolase: J421_3589.
- (R)-S-Lactoylglutathione <=> Methylglyoxal. (R)-S-Lactoylglutathione <=> Glutathione + Methylglyoxal (R02530, EC 4.4.1.5). Catalysed by lactoylglutathione lyase: J421_0631.
- Ethanol <=> Acetaldehyde. Ethanol + 2 Ferricytochrome c <=> 2 Ferrocytochrome c + Acetaldehyde + 2 H+ (R05198, EC 1.1.2.8). Catalysed by alcohol dehydrogenase (cytochrome c): J421_2725.

[Modules complete in this genome]
- Phosphate acetyltransferase-acetate kinase pathway, acetyl-CoA => acetate (M00579)
- CAM (Crassulacean acid metabolism), dark (M00168)
- Pyruvate oxidation, pyruvate => acetyl-CoA (M00307)
- CAM (Crassulacean acid metabolism), light (M00169)
